Amino Acid Metabolism in Chroogloeocystis siderophila 5 2 s c 1
Subsystem of EMBL GEMs Chroogloeocystis siderophila 5 2 s c 1, a genome-scale metabolic model of Chroogloeocystis siderophila 5 2 s c 1. It holds 4 reactions and 4 genes.
The model file names no subsystems; reactions are grouped by the subsystem or pathway that their identifiers have in BiGG, VMH, KEGG or MetaCyc, so a group may be only a fragment of its pathway.

reaction | equation | compartment | EC | gene rule | PMID
PACCOAL2: Phenylacetate-CoA ligase (hydroxyphenylacetate) | ATP + Coenzyme A + 4-Hydroxyphenylacetate => AMP + Diphosphate + 4 Hydroxyphenylacetyl CoA C29H42N7O18P3S | cytosol | 6.2.1.- | WP_073551592.1 | -
PACCOAL3: Phenylacetate-CoA ligase (indoleacetate) | ATP + Coenzyme A + Indole 3 acetate => AMP + Diphosphate + S-2-(indol-3-yl)acetyl-CoA | cytosol | - | WP_073551592.1 | -
PUTA3 | L-Glutamate 5-semialdehyde + H2O + Nicotinamide adenine dinucleotide => L-Glutamate + 2 H+ + Nicotinamide adenine dinucleotide - reduced | cytosol | 1.2.1.88 | WP_073549602.1 | -
ORNTAC: Ornithine transacetylase | N2-Acetyl-L-ornithine + L-Glutamate <=> N-Acetyl-L-glutamate + Ornithine | cytosol | 2.3.1.35 | WP_073548138.1 or WP_073551603.1 | -